CDP-diacylglycerol biosynthesis in Croceibacterium salegens

Class: Phospholipid metabolism. Proteins placed by automatic annotation (unreviewed entries).

Sub-pathway: CDP-diacylglycerol from sn-glycerol 3-phosphate
Step 3 of 3: phosphatidate cytidylyltransferase (EC 2.7.7.41). Genes: GRI89_14150 (A0A6I4SXV4)
  a 1,2-diacyl-sn-glycero-3-phosphate + CTP + H(+) = a CDP-1,2-diacyl-sn-glycerol + diphosphate [RHEA:16229]
